L-threonine biosynthesis in Legionella longbeachae NSW150

Class: Amino-acid biosynthesis. Proteins placed by automatic annotation (unreviewed entries).

Sub-pathway: L-threonine from L-aspartate
Step 2 of 5: aspartate-semialdehyde dehydrogenase (EC 1.2.1.11). Genes: asd (LLO_0582, D3HPV1)
  L-aspartate 4-semialdehyde + phosphate + NADP(+) = 4-phospho-L-aspartate + NADPH + H(+) [RHEA:24284]

Not placed at a step:
Other members. Genes: lysAC (LLO_1101, D3HRC9)
